A KEGG organism pathway
Organism: Virgibacillus natechei (Prokaryotes > Bacteria > Bacilli > Virgibacillus)
Genes are placed on KEGG's reference pathway by orthology. The organism may not use every step.
Only part of this genome's gene assignments is listed here.

## Reaction sequence 1
(1) Dimethylallyl diphosphate + Isopentenyl diphosphate => Geranyl diphosphate. Dimethylallyl diphosphate + Isopentenyl diphosphate <=> Diphosphate + Geranyl diphosphate (R01658, EC 2.5.1.1). Catalysed by geranylgeranyl diphosphate synthase, type II: OLD84_10655.
(2) Geranyl diphosphate + Isopentenyl diphosphate => trans,trans-Farnesyl diphosphate. Geranyl diphosphate + Isopentenyl diphosphate <=> Diphosphate + trans,trans-Farnesyl diphosphate (R02003, EC 2.5.1.10). Catalysed by geranylgeranyl diphosphate synthase, type II: OLD84_10655.
(3) trans,trans-Farnesyl diphosphate + Isopentenyl diphosphate => Geranylgeranyl diphosphate. trans,trans-Farnesyl diphosphate + Isopentenyl diphosphate <=> Diphosphate + Geranylgeranyl diphosphate (R02061, EC 2.5.1.29). Catalysed by geranylgeranyl diphosphate synthase, type II: OLD84_10655.

## Reaction sequence 2 (genes listed for only part of it)
(1) Acetyl-CoA <=> Acetoacetyl-CoA. 2 Acetyl-CoA <=> CoA + Acetoacetyl-CoA (R00238, EC 2.3.1.9). Catalysed by acetyl-CoA C-acetyltransferase: OLD84_14310, OLD84_17330.
(2) Acetoacetyl-CoA + Acetyl-CoA => (S)-3-Hydroxy-3-methylglutaryl-CoA. Reaction R01978.
(3) (S)-3-Hydroxy-3-methylglutaryl-CoA => (R)-Mevalonate. Reaction R02082.
(4) (R)-Mevalonate => (R)-5-Phosphomevalonate. ATP + (R)-Mevalonate <=> ADP + (R)-5-Phosphomevalonate (R02245, EC 2.7.1.36). Catalysed by mevalonate kinase: mvk (OLD84_01935).
(5) (R)-5-Phosphomevalonate => (R)-5-Diphosphomevalonate. Reaction R03245.
(6) (R)-5-Diphosphomevalonate => Isopentenyl diphosphate. ATP + (R)-5-Diphosphomevalonate <=> ADP + Orthophosphate + Isopentenyl diphosphate + CO2 (R01121, EC 4.1.1.33). Catalysed by diphosphomevalonate decarboxylase: mvaD (OLD84_01940).
(7) Isopentenyl diphosphate <=> Dimethylallyl diphosphate (R01123, EC 5.3.3.2). Catalysed by isopentenyl-diphosphate Delta-isomerase: fni (OLD84_03530).

## Further reactions
  4-(Cytidine 5'-diphospho)-2-C-methyl-D-erythritol => 2-Phospho-4-(cytidine 5'-diphospho)-2-C-methyl-D-erythritol. 4-(Cytidine 5'-diphospho)-2-C-methyl-D-erythritol + ATP <=> 2-Phospho-4-(cytidine 5'-diphospho)-2-C-methyl-D-erythritol + ADP (R05634, EC 2.7.1.148). Catalysed by 4-diphosphocytidyl-2-C-methyl-D-erythritol kinase: ispE (OLD84_00935).
  trans,trans-Farnesyl diphosphate => all-trans-Heptaprenyl diphosphate. trans,trans-Farnesyl diphosphate + 4 Isopentenyl diphosphate <=> all-trans-Heptaprenyl diphosphate + 4 Diphosphate (R09247, EC 2.5.1.30). Catalysed by heptaprenyl diphosphate synthase component 2: hepT (OLD84_10200).

This pathway is Terpenoid backbone biosynthesis - Virgibacillus natechei.
KEGG pathway vnt00900
Class: Metabolism > Metabolism of terpenoids and polyketides

Terpenoids, also known as isoprenoids, are a large class of natural products consisting of isoprene (C5) units. There are two biosynthetic pathways, the mevalonate pathway and the non-mevalonate pathway or the MEP/DOXP pathway, for the terpenoid building blocks: isopentenyl diphosphate (IPP) and dimethylallyl diphosphate (DMAPP). The action of prenyltransferases then generates higher-order building blocks: geranyl diphosphate (GPP), farsenyl diphosphate (FPP), and geranylgeranyl diphosphate (GGPP), which are the precursors of monoterpenoids (C10), sesquiterpenoids (C15), and diterpenoids (C20), respectively. Condensation of these building blocks gives rise to the precursors of sterols (C30) and carotenoids (C40). The MEP/DOXP pathway is absent in higher animals and fungi, but in green plants the MEP/DOXP and mevalonate pathways co-exist in separate cellular compartments. The MEP/DOXP pathway, operating in the plastids, is responsible for the formation of essential oil monoterpenes and linalyl acetate, some sesquiterpenes, diterpenes, and carotenoids and phytol. The mevalonate pathway, operating in the cytosol, gives rise to triterpenes, sterols, and most sesquiterpenes.

## Modules complete in this genome
  C10-C20 isoprenoid biosynthesis, bacteria (M00364)
